# Pyrimidine metabolism - Weissella sagaensis
KEGG pathway wsa00240
Organism: Weissella sagaensis (Prokaryotes > Bacteria > Bacilli > Weissella)
Projected from a reference pathway through KEGG orthologs, so not all of it need apply to this organism.
Only part of this genome's gene assignments is listed here.
Class: Metabolism > Nucleotide metabolism

## Reactions
- N-Carbamoyl-L-aspartate <=> (S)-Dihydroorotate. (S)-Dihydroorotate + H2O <=> N-Carbamoyl-L-aspartate (R01993, EC 3.5.2.3). Catalysed by dihydroorotase: AB9G37_09005.
- Orotate + 5-Phospho-alpha-D-ribose 1-diphosphate <=> Orotidine 5'-phosphate. Orotidine 5'-phosphate + Diphosphate <=> Orotate + 5-Phospho-alpha-D-ribose 1-diphosphate (R01870, EC 2.4.2.10). Catalysed by orotate phosphoribosyltransferase: pyrE (AB9G37_09030).
- Orotidine 5'-phosphate => UMP. Orotidine 5'-phosphate <=> UMP + CO2 (R00965, EC 4.1.1.23). Catalysed by orotidine-5'-phosphate decarboxylase: pyrF (AB9G37_09025).
- UDP => dUDP. dUDP + Thioredoxin disulfide + H2O <=> Thioredoxin + UDP (R02018, EC 1.17.4.1). Catalysed by ribonucleoside-diphosphate reductase alpha chain: nrdE (AB9G37_00860).
- dTMP => dTDP. ATP + dTMP <=> ADP + dTDP (R02094, EC 2.7.4.9). Catalysed by dTMP kinase: tmk (AB9G37_08735).
- UMP <=> UDP. ATP + UMP <=> ADP + UDP (R00158, EC 2.7.4.22). Catalysed by uridylate kinase: pyrH (AB9G37_03765).
- Uracil => UMP. UMP + Diphosphate <=> Uracil + 5-Phospho-alpha-D-ribose 1-diphosphate (R00966, EC 2.4.2.9). Catalysed by uracil phosphoribosyltransferase: upp (AB9G37_08530); pyrimidine operon attenuation protein / uracil phosphoribosyltransferase: pyrR (AB9G37_04735).
- Uridine => UMP. ATP + Uridine <=> ADP + UMP (R00964, EC 2.7.1.48). Catalysed by uridine kinase: udk (AB9G37_02875).
- Uridine => UMP. UTP + Uridine <=> UDP + UMP (R00967). Catalysed by uridine kinase: udk.
- Uridine => UMP. GTP + Uridine <=> GDP + UMP (R00968, EC 2.7.1.48). Catalysed by uridine kinase: udk.
- Uridine => UMP. ITP + Uridine <=> IDP + UMP (R00970). Catalysed by uridine kinase: udk.
- Uridine => UMP. dGTP + Uridine <=> dGDP + UMP (R01880). Catalysed by uridine kinase: udk.
- Uridine => UMP. dTTP + Uridine <=> dTDP + UMP (R02097). Catalysed by uridine kinase: udk.
- Uridine => UMP. dCTP + Uridine <=> dCDP + UMP (R02327). Catalysed by uridine kinase: udk.
- Uridine => UMP. dUTP + Uridine <=> dUDP + UMP (R02332). Catalysed by uridine kinase: udk.
- dUMP => dUDP. ATP + dUMP <=> ADP + dUDP (R02098, EC 2.7.4.9). Catalysed by dTMP kinase: tmk.
- Cytidine => CMP. ATP + Cytidine <=> ADP + CMP (R00513, EC 2.7.1.48). Catalysed by uridine kinase: udk.
- Cytidine => CMP. UTP + Cytidine <=> UDP + CMP (R00516). Catalysed by uridine kinase: udk.
- CMP <=> CDP. ATP + CMP <=> ADP + CDP (R00512, EC 2.7.4.25). Catalysed by CMP/dCMP kinase: cmk (AB9G37_03635).
- CDP => dCDP. dCDP + Thioredoxin disulfide + H2O <=> Thioredoxin + CDP (R02024, EC 1.17.4.1). Catalysed by ribonucleoside-diphosphate reductase alpha chain: nrdE.
- dCMP <=> dCDP. ATP + dCMP <=> ADP + dCDP (R01665, EC 2.7.4.25). Catalysed by CMP/dCMP kinase: cmk.
- Cytidine => CMP. GTP + Cytidine <=> GDP + CMP (R00517, EC 2.7.1.48). Catalysed by uridine kinase: udk.
- Cytidine => CMP. dATP + Cytidine <=> dADP + CMP (R01548). Catalysed by uridine kinase: udk.
- Cytidine => CMP. dGTP + Cytidine <=> dGDP + CMP (R02091). Catalysed by uridine kinase: udk.
- Cytidine => CMP. dCTP + Cytidine <=> dCDP + CMP (R02371). Catalysed by uridine kinase: udk.
- Cytidine => CMP. dUTP + Cytidine <=> dUDP + CMP (R02372). Catalysed by uridine kinase: udk.
- 2',3'-Cyclic UMP => 3'-UMP. 2',3'-Cyclic UMP + H2O <=> 3'-UMP (R03538, EC 3.1.4.16). Catalysed by 2',3'-cyclic-nucleotide 2'-phosphodiesterase / 3'-nucleotidase: AB9G37_07160.
- 3'-UMP => Uridine. 3'-UMP + H2O <=> Uridine + Orthophosphate (R01877, EC 3.1.3.6). Catalysed by 2',3'-cyclic-nucleotide 2'-phosphodiesterase / 3'-nucleotidase: AB9G37_07160.
- 2',3'-Cyclic CMP => 3'-CMP. 2',3'-Cyclic CMP + H2O <=> 3'-CMP (R03929, EC 3.1.4.16). Catalysed by 2',3'-cyclic-nucleotide 2'-phosphodiesterase / 3'-nucleotidase: AB9G37_07160.
- 3'-CMP => Cytidine. 3'-CMP + H2O <=> Cytidine + Orthophosphate (R02370, EC 3.1.3.6). Catalysed by 2',3'-cyclic-nucleotide 2'-phosphodiesterase / 3'-nucleotidase: AB9G37_07160.
